Novobiocin biosynthesis - Maricurvus nonylphenolicus
KEGG pathway mny00401
Organism: Maricurvus nonylphenolicus (Prokaryotes > Bacteria > other Gammaproteobacteria > Maricurvus)
The steps and any description are KEGG's general ones. This genome's genes are matched to them by orthology.
Only part of this genome's gene assignments is listed here.
Class: Metabolism > Biosynthesis of other secondary metabolites

[Reactions]
* L-Tyrosine <=> 3-(4-Hydroxyphenyl)pyruvate. L-Tyrosine + 2-Oxoglutarate <=> 3-(4-Hydroxyphenyl)pyruvate + L-Glutamate (R00734, EC 2.6.1.1). Catalysed by aspartate aminotransferase: R50073_34290.
